MapMan bin: Amino acid metabolism > biosynthesis > aspartate family > aspartate-derived amino acids > aspartate-semialdehyde dehydrogenase
Species: Aquilegia oxysepala
Database: MapMan bin assignment (PLAZA 5.0)
Identifier: 4.1.2.2.2
Parent bin: Amino acid metabolism > biosynthesis > aspartate family > aspartate-derived amino acids

Genes assigned to this bin (8):
Aqoxy5G02471, Aqoxy5G02966, Aqoxy2G01924, Aqoxy3G02388, Aqoxy7G02277, Aqoxy6G01744, Aqoxy5G02658, Aqoxy6G01748
